A KEGG organism pathway
Organism: Pseudorca crassidens (false killer whale)
Genes are placed on KEGG's reference pathway by orthology. The organism may not use every step.
Only part of this genome's gene assignments is listed here.

[Reactions]
- L-Glutamate => 4-Aminobutanoate. L-Glutamate <=> 4-Aminobutanoate + CO2 (R00261, EC 4.1.1.15). Catalysed by glutamate decarboxylase: GAD2 (137205375), GAD1 (137226537).
- L-Glutamate <=> Ammonia + 2-Oxoglutarate. L-Glutamate + NAD+ + H2O <=> 2-Oxoglutarate + Ammonia + NADH + H+ (R00243, EC 1.4.1.3). Catalysed by glutamate dehydrogenase (NAD(P)+): GLUD1 (137209098).
- L-Glutamate <=> Ammonia + 2-Oxoglutarate. L-Glutamate + NADP+ + H2O <=> 2-Oxoglutarate + Ammonia + NADPH + H+ (R00248, EC 1.4.1.3). Catalysed by glutamate dehydrogenase (NAD(P)+): GLUD1.
- L-Glutamine => Ammonia + L-Glutamate. L-Glutamine + H2O <=> L-Glutamate + Ammonia (R00256, EC 6.3.5.5). Catalysed by carbamoyl-phosphate synthase / aspartate carbamoyltransferase / dihydroorotase: CAD (137205355).
- L-Glutamine => Carbamoyl phosphate. 2 ATP + L-Glutamine + HCO3- + H2O <=> 2 ADP + Orthophosphate + L-Glutamate + Carbamoyl phosphate (R00575, EC 6.3.5.5). Catalysed by carbamoyl-phosphate synthase / aspartate carbamoyltransferase / dihydroorotase: CAD.
- L-Alanine => Pyruvate. L-Alanine + Glyoxylate <=> Pyruvate + Glycine (R00369, EC 2.6.1.44). Catalysed by alanine-glyoxylate transaminase / serine-glyoxylate transaminase / serine-pyruvate transaminase: AGXT (137226011).
- L-Aspartate <=> Oxaloacetate. L-Aspartate + 2-Oxoglutarate <=> Oxaloacetate + L-Glutamate (R00355, EC 2.6.1.1). Catalysed by aspartate aminotransferase, mitochondrial: GOT2 (137214972).
- L-Asparagine => L-Aspartate. L-Asparagine + H2O <=> L-Aspartate + Ammonia (R00485, EC 3.5.1.1). Catalysed by L-asparaginase / beta-aspartyl-peptidase: ASRGL1 (137230093).
- L-Aspartate => N6-(1,2-Dicarboxyethyl)-AMP. GTP + IMP + L-Aspartate <=> GDP + Orthophosphate + N6-(1,2-Dicarboxyethyl)-AMP (R01135, EC 6.3.4.4). Catalysed by adenylosuccinate synthase: ADSS1 (137211212), ADSS2 (137220029).
- L-Aspartate => N-Carbamoyl-L-aspartate. Carbamoyl phosphate + L-Aspartate <=> Orthophosphate + N-Carbamoyl-L-aspartate (R01397, EC 2.1.3.2). Catalysed by carbamoyl-phosphate synthase / aspartate carbamoyltransferase / dihydroorotase: CAD.
- L-Aspartate => N-(L-Arginino)succinate. ATP + L-Citrulline + L-Aspartate <=> AMP + Diphosphate + N-(L-Arginino)succinate (R01954, EC 6.3.4.5). Catalysed by argininosuccinate synthase: ASS1 (137227336).
- N-Acetyl-L-aspartate => N-Acetylaspartylglutamate. ATP + N-Acetyl-L-aspartate + L-Glutamate <=> ADP + Orthophosphate + N-Acetylaspartylglutamate (R10678, EC 6.3.2.41, 6.3.2.42). Catalysed by N-acetylaspartylglutamate/N-acetylaspartylglutamylglutamate synthase: RIMKLA (137218595).
- N-Acetylaspartylglutamate => N-Acetyl-L-aspartate. N-Acetylaspartylglutamate + H2O <=> N-Acetyl-L-aspartate + L-Glutamate (R10687, EC 3.4.17.21). Catalysed by glutamate carboxypeptidase II (folate hydrolase 1): FOLH1 (137230789).
- N-Acetylaspartylglutamate => N-Acetylaspartylglutamylglutamate. ATP + N-Acetylaspartylglutamate + L-Glutamate <=> ADP + Orthophosphate + N-Acetylaspartylglutamylglutamate (R10693, EC 6.3.2.42). Catalysed by N-acetylaspartylglutamate/N-acetylaspartylglutamylglutamate synthase: RIMKLA.
- N-Acetylaspartylglutamylglutamate => N-Acetylaspartylglutamate. N-Acetylaspartylglutamylglutamate + H2O <=> N-Acetylaspartylglutamate + L-Glutamate (R10688, EC 3.4.17.21). Catalysed by glutamate carboxypeptidase II (folate hydrolase 1): FOLH1.

The pathway described above: Alanine, aspartate and glutamate metabolism - Pseudorca crassidens (false killer whale)
KEGG pathway pcrs00250
Class: Metabolism > Amino acid metabolism
